Exopolysaccharide biosynthesis - Tepidibacter hydrothermalis
KEGG pathway thyr00543
Organism: Tepidibacter hydrothermalis (Prokaryotes > Bacteria > Clostridia > Tepidibacter)
Derived from the reference map by orthology, which does not show that the pathway is active here.
Class: Metabolism > Glycan biosynthesis and metabolism

Genes
- P4S50_00575: MraY family glycosyltransferase [K02851; EC 2.7.8.33, 2.7.8.35]
